KBase model GCF_000011105.1: Glycine, serine and threonine metabolism
Organism: Pyrococcus horikoshii OT3
20 reactions and 21 genes.
The model file names no subsystems; reactions are grouped by the subsystem or pathway that their identifiers have in BiGG, VMH, KEGG or MetaCyc, so a group may be only a fragment of its pathway.

reaction | equation | compartment | EC | gene rule | PMID
ATP:L-aspartate 4-phosphotransferase | ATP + L-Aspartate <=> ADP + 4-Phospho-L-aspartate | cytosol | 2.7.2.4 | PH_RS04035 and PH_RS05090 | -
L-Aspartate-4-semialdehyde:NADP+ oxidoreductase (phosphorylating) | NADPH + H+ + 4-Phospho-L-aspartate => NADP + Phosphate + L-Aspartate4-semialdehyde | cytosol | 1.2.1.11 | asd | -
L-Homoserine:NAD+ oxidoreductase | NAD + L-Homoserine <=> NADH + H+ + L-Aspartate4-semialdehyde | cytosol | 1.1.1.3 | PH_RS05045 | -
L-Homoserine:NADP+ oxidoreductase | NADP + L-Homoserine <=> NADPH + H+ + L-Aspartate4-semialdehyde | cytosol | 1.1.1.3 | PH_RS05045 | -
ATP:(R)-glycerate 3-phosphotransferase | ATP + Glycerate <=> ADP + H+ + 3-Phosphoglycerate | cytosol | 2.7.1.31 | PH_RS02315 | -
3-Phospho-D-glycerate:NAD+ 2-oxidoreductase | NAD + 3-Phosphoglycerate <=> NADH + H+ + 3-Phosphonooxypyruvate | cytosol | 1.1.1.95 | PH_RS06580 | -
Sarcosine:oxygen oxidoreductase (demethylating) | H2O + O2 + Sarcosine => H2O2 + Glycine + Formaldehyde | cytosol | 1.5.3.1 | PH_RS08265 and PH_RS08250 | -
5,10-Methylenetetrahydrofolate:glycine hydroxymethyltransferase | H2O + Glycine + 5-10-Methylenetetrahydrofolate <=> L-Serine + Tetrahydrofolate | cytosol | 2.1.2.1 | PH_RS07805 | -
L-serine hydro-lyase [adding 1-C-(indol-3-yl)glycerol 3-phosphate; L-tryptophan and glyceraldehyde-3-phosphate-forming] | L-Serine + Indoleglycerol phosphate => H2O + L-Tryptophan + Glyceraldehyde3-phosphate | cytosol | 4.2.1.20 | - | -
S-aminomethyldihydrolipoylprotein:(6S)-tetrahydrofolate aminomethyltransferase (ammonia-forming) | Tetrahydrofolate + S-Aminomethyldihydrolipoylprotein => NH3 + 5-10-Methylenetetrahydrofolate + Dihydrolipolprotein | cytosol | 2.1.2.10 | gcvH and gcvT | -
dihydrolipoylprotein:NAD+ oxidoreductase | NAD + Dihydrolipolprotein <=> NADH + H+ + Lipoylprotein | cytosol | 1.8.1.4 | gcvH or (gcvH and gcvPB and gcvPA) | -
glycine:lipoylprotein oxidoreductase (decarboxylating and acceptor-aminomethylating) | Glycine + H+ + Lipoylprotein => CO2 + S-Aminomethyldihydrolipoylprotein | cytosol | 1.4.4.2 | gcvPB or gcvPA | -
Acetyl-CoA:glycine C-acetyltransferase | Acetyl-CoA + Glycine <=> CoA + L-2-Amino-acetoacetate | cytosol | 2.3.1.29 | kbl | -
L-Threonine:NAD+ oxidoreductase | NAD + L-Threonine <=> NADH + H+ + L-2-Amino-acetoacetate | cytosol | 1.1.1.103 | tdh | -
Succinyl-CoA:glycine C-succinyl-transferase(decarboxylating) | Glycine + H+ + Succinyl-CoA => CoA + CO2 + 5-Aminolevulinate | cytosol | 2.3.1.37 | - | -
D-Glycerate:NADP+ 2-oxidoreductase | NADP + Glycerate <=> NADPH + H+ + Hydroxypyruvate | cytosol | 1.1.1.79, 1.1.1.81 | gyaR | -
D-Glycerate:NAD+ 2-oxidoreductase | NAD + Glycerate <=> NADH + H+ + Hydroxypyruvate | cytosol | 1.1.1.26, 1.1.1.29, 1.1.1.81 | gyaR | -
ATP:L-homoserine O-phosphotransferase | ATP + L-Homoserine <=> ADP + H+ + O-Phospho-L-homoserine | cytosol | 2.7.1.39 | PH_RS05095 | -
O-phospho-L-homoserine phosphate-lyase (adding water;L-threonine-forming) | H2O + O-Phospho-L-homoserine => Phosphate + L-Threonine | cytosol | 4.2.3.1, 4.2.99.2 | PH_RS07690 and thrC and thrC | -
O-phospho-L-serine phosphohydrolase | H2O + phosphoserine => Phosphate + L-Serine | cytosol | 3.1.3.3 | PH_RS08890 and PH_RS00615 | -

Genes: gcvH, gcvPB, gcvPA, PH_RS04035, PH_RS05090, PH_RS02315, PH_RS07805, PH_RS08265, PH_RS08250, PH_RS05045, asd, gyaR, PH_RS05095, PH_RS08890, PH_RS00615, PH_RS07690, thrC, PH_RS06580, gcvT, tdh, kbl